RNA processing > RNA surveillance > exosome complex > associated co-factor activities > SUPERKILLER (SKI) regulation complex > associated EXO9 interaction GTPase (SKI7)
Cucumis sativus L., MapMan bin assignment (PLAZA 5.0)

Identifier: 16.4.1.2.6.4
Parent bin: RNA processing > RNA surveillance > exosome complex > associated co-factor activities > SUPERKILLER (SKI) regulation complex

Genes assigned to this bin (1):
- CsaV3_3G046990
